Chlorocyclohexane and chlorobenzene degradation in Mycobacterium attenuatum
Subsystem of 2341084.3 (emmamglass/ProbioticsAndWomensHealth), a genome-scale metabolic model of Mycobacterium attenuatum. It holds 11 reactions and 21 genes.
The model file names no subsystems; reactions are grouped by the subsystem or pathway that their identifiers have in BiGG, VMH, KEGG or MetaCyc, so a group may be only a fragment of its pathway.
The model names genes by KEGG entries, such as reu:Reut_B5807. These are probably homologs, not this organism's own genes.

1. rxn03706, EC 1.13.11.2
   4-Chlorocatechol + O2 => 5-Chloro-2-hydroxymuconic semialdehyde + H+  (cytosol)
   Genes: reu:Reut_B5807

2. Chloroacetic acid halidohydrolase, EC 3.8.1.2, 3.8.1.3
   Chloroacetic acid + H2O <=> Cl- + Glycolate + H+  (cytosol)
   Genes: mff:MFFC18_14860 or rcr:NCTC10994_01264 or sen:SACE_2965 or mkn:MKAN_03540 or pphr:APZ00_01190 or msr:AU15_05540

3. LINB2-RXN, EC 3.8.1.5
   2,4,5-Trichloro-2,5-cyclohexadiene-1-ol + H2O <=> 2,5-Dichloro-2,5-cyclohexadiene-1,4-diol + H+ + Cl-  (cytosol)
   Genes: mkn:MKAN_04100 or mkn:MKAN_00385 or rhoz:GXP67_10580 or mkn:MKAN_13670 or hyh:D3Y59_13335 or ome:OLMES_3894 or mnr:ACZ75_23670

4. 1,3,4,6-Tetrachloro-1,4-cyclohexadiene chlorohydrolase, EC 3.8.1.5
   1,3,4,6-Tetrachloro-1,4-cyclohexadiene + H2O <=> H+ + Cl- + 2,4,5-Trichloro-2,5-cyclohexadiene-1-ol  (cytosol)
   Genes: mkn:MKAN_04100 or mkn:MKAN_00385 or rhoz:GXP67_10580 or mkn:MKAN_13670 or hyh:D3Y59_13335 or ome:OLMES_3894 or mnr:ACZ75_23670

5. beta-hexachlorocyclohexane halidohydrolase, EC 3.8.1.5
   beta-BHC + H2O <=> beta-2,3,4,5,6-Pentachlorocyclohexanol + H+ + Cl-  (cytosol)
   Genes: mkn:MKAN_04100 or mkn:MKAN_00385 or rhoz:GXP67_10580 or mkn:MKAN_13670 or hyh:D3Y59_13335 or ome:OLMES_3894 or mnr:ACZ75_23670

6. beta-2,3,4,5,6-Pentachlorocyclohexanol halidohydrolase, EC 3.8.1.5
   H2O + beta-2,3,4,5,6-Pentachlorocyclohexanol <=> beta-2,3,5,6-Tetrachloro-1,4-cyclohexanediol + H+ + Cl-  (cytosol)
   Genes: mkn:MKAN_04100 or mkn:MKAN_00385 or rhoz:GXP67_10580 or mkn:MKAN_13670 or hyh:D3Y59_13335 or ome:OLMES_3894 or mnr:ACZ75_23670

7. 4-carboxymethylenebut-2-en-4-olide lactonohydrolase, EC 3.1.1.45
   trans-4-Carboxymethylenebut-2-en-4-olide + H2O <=> Maleylacetate + H+  (cytosol)
   Genes: mkn:MKAN_04810 or tpx:Turpa_0281 or mkn:MKAN_01775 or arh:AHiyo8_61620 or mkn:MKAN_25070 or kal:KALB_5842 or mkn:MKAN_08250

8. 4-Carboxymethylenebut-2-en-4-olide lactonohydrolase, EC 3.1.1.45
   4-Carboxymethylenebut-2-en-4-olide + H2O <=> H+ + Maleylacetate  (cytosol)
   Genes: mkn:MKAN_04810 or tpx:Turpa_0281 or mkn:MKAN_01775 or arh:AHiyo8_61620 or mkn:MKAN_25070 or kal:KALB_5842 or mkn:MKAN_08250

9. 4-carboxymethylenebut-2-en-4-olide lactonohydrolase, EC 3.1.1.45
   2,5-Dichloro-carboxymethylenebut-2-en-4-olide + H2O => 2,5-Dichloro-4-oxohex-2-enedioate + H+  (cytosol)
   Genes: mkn:MKAN_04810 or tpx:Turpa_0281 or mkn:MKAN_01775 or arh:AHiyo8_61620 or mkn:MKAN_25070 or kal:KALB_5842 or mkn:MKAN_08250

10. 2,3,5-trichlorodienelactone lactonohydrolase, EC 3.1.1.45
   2,3,5-Trichlorodienelactone + H2O => 2,3,5-Trichloromaleylacetate + H+  (cytosol)
   Genes: mkn:MKAN_04810 or tpx:Turpa_0281 or mkn:MKAN_01775 or arh:AHiyo8_61620 or mkn:MKAN_25070 or kal:KALB_5842 or mkn:MKAN_08250

11. Protoanemonin lactonohydrolase, EC 3.1.1.45
   Protoanemonin + H2O <=> cis-Acetylacrylate + H+  (cytosol)
   Genes: mkn:MKAN_04810 or tpx:Turpa_0281 or mkn:MKAN_01775 or arh:AHiyo8_61620 or mkn:MKAN_25070 or kal:KALB_5842 or mkn:MKAN_08250